Clusters of the STRING functional association network
Organism: Bacteroides ovatus

Mixed, incl. Glycosyl hydrolases family 16, and Calcineurin-like phosphoesterase superfamily domain: ALJ45966.1, ALJ45968.1, ALJ45969.1, ALJ45970.1, ALJ45971.1
Mixed, incl. Starch-binding associating with outer membrane, and Domain of unknown function (DUF1735): ALJ46404.1, ALJ46405.1, ALJ47155.1, ALJ47157.1, ALJ47158.1, ALJ47159.1, ALJ47172.1, ALJ47173.1, ALJ47174.1, ALJ47175.1, ALJ47176.1, ALJ47177.1, ALJ47608.1, ALJ47609.1, ALJ47610.1, ALJ47800.1, ALJ47801.1, ALJ47802.1, ALJ47803.1, ALJ47804.1, ALJ48210.1, ALJ48211.1, ALJ48212.1, ALJ48213.1, ALJ48214.1, ALJ48224.1, ALJ48225.1, ALJ48226.1, ALJ48227.1, ALJ48228.1, ALJ48253.1, ALJ48254.1, ALJ48255.1, ALJ48327.1, ALJ48328.1, ALJ48329.1, ALJ48330.1, ALJ48331.1
Mixed, incl. endo-1,4-beta-xylanase activity, and Domain of unknown function (DUF1735): ALJ47155.1, ALJ47172.1, ALJ47173.1, ALJ47174.1, ALJ47175.1, ALJ47176.1, ALJ47177.1, ALJ47800.1, ALJ47801.1, ALJ47802.1, ALJ47803.1, ALJ47804.1, ALJ48210.1, ALJ48211.1, ALJ48212.1, ALJ48213.1, ALJ48214.1, ALJ48327.1, ALJ48328.1, ALJ48329.1, ALJ48330.1, ALJ48331.1
Mixed, incl. endo-1,4-beta-xylanase activity, and Domain of unknown function (DUF1735): ALJ47155.1, ALJ47172.1, ALJ47173.1, ALJ47174.1, ALJ47175.1, ALJ47176.1, ALJ47177.1, ALJ48327.1, ALJ48328.1, ALJ48329.1, ALJ48330.1, ALJ48331.1
Mixed, incl. Glycosyl hydrolase family 10, and Domain of unknown function (DUF1735): ALJ47172.1, ALJ47173.1, ALJ47174.1, ALJ47175.1, ALJ47176.1, ALJ47177.1
Domain of unknown function (DUF1735), and Iron coordination entity transport: ALJ48327.1, ALJ48328.1, ALJ48329.1, ALJ48330.1, ALJ48331.1
Mixed, incl. Domain of unknown function DUF4361, and Carboxypeptidase regulatory-like domain: ALJ47800.1, ALJ47801.1, ALJ47802.1, ALJ47803.1, ALJ47804.1, ALJ48210.1, ALJ48211.1, ALJ48212.1, ALJ48213.1, ALJ48214.1
Mixed, incl. Domain of unknown function DUF4361, and Carboxypeptidase regulatory-like domain: ALJ47800.1, ALJ47801.1, ALJ47802.1, ALJ47803.1, ALJ47804.1
Vitamin transport, and Starch-binding associating with outer membrane: ALJ48210.1, ALJ48211.1, ALJ48212.1, ALJ48213.1, ALJ48214.1
Mostly uncharacterized, incl. Ig-like, plexins, transcription factors, and Ceramide catabolic process: ALJ46404.1, ALJ46405.1, ALJ47157.1, ALJ47158.1, ALJ47159.1, ALJ47608.1, ALJ47609.1, ALJ47610.1, ALJ48224.1, ALJ48225.1, ALJ48226.1, ALJ48227.1, ALJ48228.1, ALJ48253.1, ALJ48254.1, ALJ48255.1
Mixed, incl. Ig-like, plexins, transcription factors, and Predicted O-glycosyl hydrolase: ALJ46404.1, ALJ46405.1, ALJ47157.1, ALJ47158.1, ALJ47159.1, ALJ47608.1, ALJ47609.1, ALJ47610.1, ALJ48253.1, ALJ48254.1, ALJ48255.1
Mixed, incl. Ig-like, plexins, transcription factors, and Predicted O-glycosyl hydrolase: ALJ47608.1, ALJ47609.1, ALJ47610.1, ALJ48253.1, ALJ48254.1, ALJ48255.1
Mixed, incl. Ceramide catabolic process, and IPT/TIG domain: ALJ48224.1, ALJ48225.1, ALJ48226.1, ALJ48227.1, ALJ48228.1
Cellulase activity, and SusE outer membrane protein: ALJ47552.1, ALJ47553.1, ALJ47554.1, ALJ47555.1, ALJ47556.1
Mostly uncharacterized, incl. Protein of unknown function DUF5016, and SusD-like 2: ALJ46652.1, ALJ46653.1, btuB_12, ALJ46695.1, ALJ46696.1, ALJ46697.1, ALJ47786.1, ALJ47787.1, ALJ47788.1, ALJ47789.1, ALJ47790.1
Mixed, incl. SusE outer membrane protein, and Domain of unknown function DUF6377: ALJ47786.1, ALJ47787.1, ALJ47788.1, ALJ47789.1, ALJ47790.1
DNA replication: ssb_1, holA, dnaG_2, dnaC_2, ALJ46042.1, polC, ssb_2, ALJ46226.1, ALJ46232.1, dnaC_3, dnaX_1, dnaE, dnaX_2, dnaG_3, ALJ48763.1
Mixed, incl. Glycosyl hydrolases family 18, and Putative binding domain, N-terminal: yaaH, ALJ47509.1, ALJ47510.1, ALJ47511.1, ALJ47513.1
Mostly uncharacterized, incl. Domain of unknown function (DUF1793), and IPT/TIG domain: ALJ46770.1, ALJ46771.1, ALJ46772.1, ALJ46797.1, ALJ46798.1, ALJ46799.1, ALJ46800.1, ALJ46801.1, ALJ46802.1, ALJ46803.1, gmuF_2, yvoA, ALJ47687.1, ALJ47688.1, ALJ47689.1, ALJ47690.1, ALJ48215.1, ALJ48216.1, ALJ48217.1, ALJ48218.1, ALJ48219.1, ALJ48220.1, ALJ48221.1, ALJ48222.1, ALJ48223.1, ALJ48233.1, ALJ48234.1, ALJ48235.1, ALJ48236.1, ALJ48237.1, ALJ48238.1, atsA_9, atsA_10, ALJ48695.1
Mostly uncharacterized, incl. Glycosyl hydrolase family 76 , and Domain of unknown function (DUF1793): ALJ46770.1, ALJ46771.1, ALJ46772.1, ALJ46797.1, ALJ46798.1, ALJ46799.1, ALJ46800.1, ALJ46801.1, ALJ46802.1, ALJ46803.1, gmuF_2, yvoA, ALJ47687.1, ALJ47688.1, ALJ47689.1, ALJ47690.1, ALJ48215.1, ALJ48216.1, ALJ48217.1, ALJ48218.1, ALJ48219.1, ALJ48220.1, ALJ48221.1, ALJ48222.1, ALJ48223.1, ALJ48695.1
Mostly uncharacterized, incl. Domain of unknown function (DUF1793), and Transcription cis-regulatory region binding: ALJ46770.1, ALJ46771.1, ALJ46772.1, ALJ47687.1, ALJ47688.1, ALJ47689.1, ALJ47690.1, ALJ48215.1, ALJ48216.1, ALJ48217.1, ALJ48218.1, ALJ48219.1, ALJ48220.1, ALJ48221.1, ALJ48222.1, ALJ48223.1, ALJ48695.1
Mixed, incl. Ceramide catabolic process, and Protein of unknown function (DUF3823) N-terminal domain: ALJ47687.1, ALJ47688.1, ALJ47689.1, ALJ48215.1, ALJ48695.1
DNA polymerase complex, and PHP domain: holA, ALJ46042.1, dnaX_1, dnaE, dnaX_2
Mixed, incl. IPT/TIG domain, and Domain of unknown function (DUF1793): ALJ48218.1, ALJ48219.1, ALJ48220.1, ALJ48221.1, ALJ48222.1
Mixed, incl. Glycosyl hydrolase family 76 , and N-acylglucosamine 2-epimerase (GlcNAc 2-epimerase): ALJ46798.1, ALJ46799.1, ALJ46800.1, ALJ46802.1, ALJ46803.1
Mixed, incl. Domain of unknown function DUF4361, and IPT domain: ALJ48233.1, ALJ48234.1, ALJ48235.1, ALJ48236.1, ALJ48237.1, ALJ48238.1
Mixed, incl. Domain of unknown function (DUF1735), and Secretin and TonB N terminus short domain: ALJ47288.1, ALJ47289.1, ALJ47290.1, imd, ALJ47292.1, ALJ47293.1
Mixed, incl. Protein of unknown function (DUF3823) N-terminal domain, and Alpha-N-acetylglucosaminidase (NAGLU) C-terminal domain: ALJ48621.1, ALJ48622.1, ALJ48623.1, ALJ48624.1, ALJ48625.1, ALJ48626.1, ALJ48627.1
Mixed, incl. Bacterial Ig-like domain, group 2, and SusE outer membrane protein: ALJ48515.1, ALJ48516.1, ALJ48517.1, ALJ48518.1, ALJ48519.1, ALJ48520.1
Mixed, incl. Heparinase II/III-like protein, and Glycosyl hydrolase, family 88: ALJ46073.1, ALJ46167.1, ALJ46343.1, ALJ46344.1, ALJ47851.1, ALJ47852.1, ALJ47853.1, ALJ47854.1, ugl_6, ALJ47856.1, ALJ47857.1, hepB, fucP_6, ALJ49449.1, hepC_2, ugl_7, ALJ49453.1, ALJ49454.1, ALJ49455.1, hepC_3, ALJ49570.1
Mixed, incl. Heparinase II/III N-terminus, and KAP family P-loop domain: ALJ46073.1, ALJ46167.1, ALJ46343.1, ALJ46344.1, hepB, fucP_6, ALJ49449.1, hepC_2, ugl_7, ALJ49453.1, ALJ49454.1, ALJ49455.1, hepC_3, ALJ49570.1
Heparinase II/III-like, and OmpA-like domain: ALJ46073.1, hepB, fucP_6, ALJ49449.1, hepC_2
Mixed, incl. Heparinase II/III N-terminus, and Glycosyl hydrolase, family 88: ugl_7, ALJ49453.1, ALJ49454.1, ALJ49455.1, hepC_3
Heparinase II/III-like, and Fimbrillin-like 1, N-terminal: ALJ47853.1, ALJ47854.1, ugl_6, ALJ47856.1, ALJ47857.1
Mixed, incl. Alginate lyase, and Bacterial Ig-like domain 2: ALJ44673.1, ALJ44674.1, ALJ44684.1, ALJ44685.1, ALJ44687.1, btuB_1, ALJ44690.1, ALJ44691.1, ALJ44692.1, ALJ44694.1, ALJ44695.1, catD, ALJ44697.1, ALJ44699.1, btuB_2, ALJ44702.1, ALJ44703.1, ALJ44704.1, ALJ44710.1, ALJ44711.1, ALJ44712.1, ALJ44713.1, xynB_1, ugl_1, ALJ44859.1, ALJ46442.1, ALJ46559.1, ALJ47154.1, ALJ47171.1, ALJ48451.1, ALJ48453.1, btuB_20, ALJ48457.1, ALJ48458.1, ALJ48459.1, ALJ49574.1, ALJ49575.1, ALJ49579.1, ALJ49580.1, ALJ49581.1, ALJ49582.1
Mixed, incl. Alginate lyase, and Domain of unknown function (DUF4979): ALJ44673.1, ALJ44674.1, ALJ44692.1, ALJ44694.1, ALJ44695.1, catD, ALJ44697.1, ALJ44699.1, btuB_2, ALJ44702.1, ALJ44703.1, ALJ44704.1, ALJ44710.1, ALJ44711.1, ALJ44712.1, ALJ44713.1, xynB_1, ugl_1, ALJ44859.1, ALJ46442.1, ALJ46559.1, ALJ47154.1, ALJ47171.1, ALJ48451.1, ALJ48453.1, btuB_20, ALJ48457.1, ALJ48458.1, ALJ48459.1, ALJ49574.1, ALJ49575.1, ALJ49579.1, ALJ49580.1, ALJ49581.1, ALJ49582.1
Mixed, incl. Alginate lyase, and Parallel beta-helix repeats: ALJ44673.1, ALJ44674.1, ALJ44692.1, ALJ44694.1, ALJ44695.1, catD, ALJ44697.1, ALJ44699.1, btuB_2, ALJ44702.1, ALJ44703.1, ALJ44704.1, ALJ44859.1, ALJ46442.1, ALJ46559.1, ALJ47154.1, ALJ47171.1, ALJ48451.1, ALJ48453.1, btuB_20, ALJ48457.1, ALJ48458.1, ALJ48459.1, ALJ49574.1, ALJ49575.1, ALJ49579.1, ALJ49580.1, ALJ49581.1, ALJ49582.1
Mixed, incl. Alginate lyase, and Glycoside hydrolase, family 28: ALJ44673.1, ALJ44674.1, ALJ44692.1, ALJ44694.1, ALJ44695.1, catD, ALJ44697.1, ALJ44859.1, ALJ47154.1, ALJ47171.1, ALJ48451.1, ALJ48453.1, btuB_20, ALJ48457.1, ALJ48458.1, ALJ48459.1, ALJ49574.1, ALJ49575.1
Mixed, incl. Alginate lyase domain, and Glycoside hydrolase, family 28: ALJ44673.1, ALJ44674.1, ALJ44692.1, ALJ44694.1, ALJ44695.1, catD, ALJ44697.1, ALJ44859.1, ALJ47154.1, ALJ47171.1, ALJ48451.1, ALJ49574.1, ALJ49575.1
Alginate lyase domain, and Parallel beta-helix repeats: ALJ44673.1, ALJ44674.1, ALJ44859.1, ALJ47154.1, ALJ49574.1, ALJ49575.1
